Organism: Quisquiliibacterium transsilvanicum. Proteins placed by automatic annotation (unreviewed entries).

Member: apolipoprotein N-acyltransferase (EC 2.3.1.269). Genes: lnt (HNQ70_002130, A0A7W8HHH1)
  N-terminal S-1,2-diacyl-sn-glyceryl-L-cysteinyl-[lipoprotein] + a glycerophospholipid = N-acyl-S-1,2-diacyl-sn-glyceryl-L-cysteinyl-[lipoprotein] + a 2-acyl-sn-glycero-3-phospholipid + H(+) [RHEA:48228]

Pathway: lipoprotein biosynthesis (N-acyl transfer) (protein modification) in Quisquiliibacterium transsilvanicum.
